# Sulfur relay system - Aspergillus fumigatus
KEGG pathway afm04122
Organism: Aspergillus fumigatus (Eukaryotes > Fungi > Ascomycetes > Eurotiomycetes)
Derived from the reference map by orthology, which does not show that the pathway is active here.
Class: Genetic Information Processing > Folding, sorting and degradation

Interactions and regulation (reference wiring, genes placed by orthology):
* Key: -> activation, -| inhibition, => induced expression, =| repressed expression, --- binding, -+- dissociation, ..> indirect effect, -/- lost interaction, ... state change.
* AFUA_3G14240 [iscS] -> AFUA_7G01370 [TST]/AFUA_8G01800 [TST]
* AFUA_7G01370 [TST]/AFUA_8G01800 [TST] -> AFUA_5G10480 [MOCS3]
* AFUA_1G04710 [CTU1] -> AFUA_5G12400 [CTU2]
* AFUA_3G14240 [iscS] -> AFUA_5G10480 [MOCS3]
* AFUA_3G07370 [MOCS2B] --- AFUA_5G10480 [MOCS3]; AFUA_7G01580 [MOCS2A]

Genes:
* AFUA_3G14240: tRNA splicing protein (Spl1) [K04487; EC 2.8.1.7]
* AFUA_7G01370: thiosulfate sulfurtransferase [K01011; EC 2.8.1.1, 2.8.1.2]
* AFUA_8G01800: thiosulfate sulfurtransferase [K01011; EC 2.8.1.1, 2.8.1.2]
* AFUA_5G10480: molybdenum cofactor biosynthetic protein (CnxF), putative [K11996; EC 2.7.7.80, 2.8.1.11]
* AFUA_1G04710: PP-loop ATPase superfamily protein [K14168; EC 2.7.7.-]
* AFUA_5G12400: hypothetical protein [K14169]
* AFUA_5G01440: allergen [K14171; EC 1.11.1.24]
* AFUA_6G02280: allergen Asp F3 [K14171; EC 1.11.1.24]
* AFUA_7G01580: molybdopterin synthase small subunit CnxG [K21232]
* AFUA_3G07370: molybdopterin synthase large subunit CnxH [K03635; EC 2.8.1.12]
* AFUA_1G16380: molybdopterin cofactor biosynthetic protein [K03639; EC 4.1.99.22]
* AFUA_1G16370: molybdenum cofactor biosynthesis protein (MoaC), putative [K03637; EC 4.6.1.17]
